Pathway: Mismatch repair - Cololabis saira (Pacific saury)
KEGG pathway csai03430
Organism: Cololabis saira (Pacific saury) (Eukaryotes > Animals > Fishes > other Teleostei)
Derived from the reference map by orthology, which does not show that the pathway is active here.
Class: Genetic Information Processing > Replication and repair

DNA mismatch repair (MMR) is a highly conserved biological pathway that plays a key role in maintaining genomic stability. MMR corrects DNA mismatches generated during DNA replication, thereby preventing mutations from becoming permanent in dividing cells. MMR also suppresses homologous recombination and was recently shown to play a role in DNA damage signaling. Defects in MMR are associated with genome-wide instability, predisposition to certain types of cancer including HNPCC, resistance to certain chemotherapeutic agents, and abnormalities in meiosis and sterility in mammalian systems. The Escherichia coli MMR pathway has been extensively studied and is well characterized. In E. coli, the mismatch-activated MutS-MutL-ATP complex licenses MutH to incise the nearest unmethylated GATC sequence. UvrD and an exonuclease generate a gap. This gap is filled by pol III and DNA ligase. The GATC sites are then methylated by Dam. Several human MMR proteins have been identified based on their homology to E. coli MMR proteins. These include human homologs of MutS and MutL. Although E. coli MutS and MutL proteins are homodimers, human MutS and MutL homologs are heterodimers. The role of hemimethylated dGATC sites as a signal for strand discrimination is not conserved from E. coli to human. Human MMR is presumed to be nick-directed in vivo, and is thought to discriminate daughter and template strands using a strand-specific nick.

## Genes
- pold1 (133422135): DNA polymerase delta catalytic subunit [K02327; EC 2.7.7.7]
- pold2 (133451606): DNA polymerase delta subunit 2 [K02328]
- ssbp1 (133424297): single-stranded DNA-binding protein, mitochondrial isoform X1 [K03111]
- pold3 (133451884): DNA polymerase delta subunit 3 isoform X1 [K03504]
- pold4 (133448513): DNA polymerase delta subunit 4 [K03505]
- pcna (133450660): proliferating cell nuclear antigen [K04802]
- rpa1 (133441870): replication protein A 70 kDa DNA-binding subunit [K07466]
- 133460266: replication protein A 70 kDa DNA-binding subunit-like [K07466]
- mlh1 (133463218): DNA mismatch repair protein Mlh1 [K08734]
- msh2 (133419534): DNA mismatch repair protein Msh2 [K08735]
- msh3 (133450652): DNA mismatch repair protein Msh3 isoform X1 [K08736]
- msh6 (133463348): DNA mismatch repair protein Msh6 isoform X1 [K08737]
- mlh3 (133462544): DNA mismatch repair protein Mlh3 [K08739]
- rpa2 (133436807): replication protein A 32 kDa subunit [K10739]
- 133460816: replication protein A 32 kDa subunit-like [K10739]
- rpa3 (133461239): replication protein A 14 kDa subunit [K10740]
- exo1 (133463406): exonuclease 1 [K10746; EC 3.1.-.-]
- lig1 (133452507): DNA ligase 1 [K10747; EC 6.5.1.1, 6.5.1.6, 6.5.1.7]
- rfc1 (133420569): replication factor C subunit 1 isoform X1 [K10754]
- rfc2 (133456919): replication factor C subunit 2 [K10755]
- rfc4 (133457954): replication factor C subunit 4 [K10755]
- rfc5 (133451481): replication factor C subunit 5 [K10756]
- 133459452: replication factor C subunit 3 [K10756]
- 133459549: replication factor C subunit 3 [K10756]
- pms2 (133418780): mismatch repair endonuclease PMS2 [K10858]
